Pathway: Peroxisome - Bacillus pseudomycoides 219298
KEGG pathway bmyc04146
Organism: Bacillus pseudomycoides 219298 (Prokaryotes > Bacteria > Bacilli > Bacillus)
The steps and any description are KEGG's general ones. This genome's genes are matched to them by orthology.
Class: Cellular Processes > Transport and catabolism

[Genes]
- DJ92_1788: coA-transferase III family protein [K01796; EC 5.1.99.4]
- DJ92_1619: AMP-binding enzyme family protein [K01897; EC 6.2.1.3]
- DJ92_3729: AMP-binding enzyme family protein [K01897; EC 6.2.1.3]
- icd (DJ92_1679): isocitrate dehydrogenase, NADP-dependent [K00031; EC 1.1.1.42]
- yngG (DJ92_5090): hydroxymethylglutaryl-CoA lyase yngG [K01640; EC 4.1.3.4]
- ektA (DJ92_3773): catalase [K03781; EC 1.11.1.6]
- DJ92_1995: copper/zinc superoxide dismutase family protein [K04565; EC 1.15.1.1]
- sodA1 (DJ92_1379): superoxide dismutase [Mn] 1 [K04564; EC 1.15.1.1]
- DJ92_4116: iron/manganese superoxide dismutase, alpha-hairpin domain protein [K04564; EC 1.15.1.1]
